# Polyketide sugar unit biosynthesis - Shewanella psychromarinicola
KEGG pathway spsr00523
Organism: Shewanella psychromarinicola (Prokaryotes > Bacteria > other Gammaproteobacteria > Shewanella)
Genes are placed on KEGG's reference pathway by orthology. The organism may not use every step.
Class: Metabolism > Metabolism of terpenoids and polyketides

## dTDP-L-Rha biosynthesis, Glc-1P => dTDP-L-Rha (module M00793, complete in this genome)
Step 1: D-Glucose 1-phosphate => dTDP-glucose. dTTP + D-Glucose 1-phosphate <=> Diphosphate + dTDP-glucose (R02328, EC 2.7.7.24). Catalysed by glucose-1-phosphate thymidylyltransferase: rfbA (EGC80_10750), rfbA (EGC80_10835), rfbA (EGC80_11900).
Step 2: dTDP-glucose => dTDP-4-oxo-6-deoxy-D-glucose. dTDP-glucose <=> dTDP-4-oxo-6-deoxy-D-glucose + H2O (R06513, EC 4.2.1.46). Catalysed by dTDP-glucose 4,6-dehydratase: rfbB (EGC80_10745), rfbB (EGC80_10830), rfbB (EGC80_11890).
Step 3: dTDP-4-oxo-6-deoxy-D-glucose <=> dTDP-4-dehydro-beta-L-rhamnose (R06514, EC 5.1.3.13). Catalysed by dTDP-4-dehydrorhamnose 3,5-epimerase: rfbC (EGC80_10755), rfbC (EGC80_10845), rfbC (EGC80_11895).
Step 4: dTDP-4-dehydro-beta-L-rhamnose => dTDP-L-rhamnose. dTDP-L-rhamnose + NADP+ <=> dTDP-4-dehydro-beta-L-rhamnose + NADPH + H+ (R02777, EC 1.1.1.133). Catalysed by dTDP-4-dehydrorhamnose reductase: rfbD (EGC80_11885).

## Modules complete in this genome
- dTDP-L-Rha biosynthesis, Glc-1P => dTDP-L-Rha (M00793)
